Vitamins and Cofactor Biosynthesis in Nocardia cyriacigeorgica GUH 2
Subsystem of EMBL GEMs Nocardia cyriacigeorgica GUH 2, a genome-scale metabolic model of Nocardia cyriacigeorgica GUH 2. It holds 7 reactions and 5 genes.
The model file names no subsystems; reactions are grouped by the subsystem or pathway that their identifiers have in BiGG, VMH, KEGG or MetaCyc, so a group may be only a fragment of its pathway.

1. Acyl Carrier Protein Synthase (ACPS), EC 3.6.1.-
   CoA + H2O → 2 H+ + Pantetheine 4'-phosphate + Adenosine 3',5'-bisphosphate  (cytosol)
   Genes: WP_014348623.1

2. Hydroxymethylpyrimidine kinase (CTP) (HMPK2)
   4-Amino-5-hydroxymethyl-2-methylpyrimidine + CTP → 4-Amino-2-methyl-5-phosphomethylpyrimidine + CDP + H+  (cytosol)
   Genes: WP_048833727.1

3. Hydroxymethylpyrimidine kinase (UTP) (HMPK3)
   4-Amino-5-hydroxymethyl-2-methylpyrimidine + UTP → 4-Amino-2-methyl-5-phosphomethylpyrimidine + H+ + UDP  (cytosol)
   Genes: WP_048833727.1

4. Hydroxymethylpyrimidine kinase (GTP) (HMPK4)
   4-Amino-5-hydroxymethyl-2-methylpyrimidine + GTP → 4-Amino-2-methyl-5-phosphomethylpyrimidine + GDP + H+  (cytosol)
   Genes: WP_048833727.1

5. 2C-methyl-D-erythritol 2,4 cyclodiphosphate dehydratase (MECDPDH4)
   2-C-methyl-D-erythritol 2,4-cyclodiphosphate + H+ + Ferredoxin (reduced form 4:2) → 1-hydroxy-2-methyl-2-(E)-butenyl 4-diphosphate + H2O + Ferredoxin (oxidized form 4:2)  (cytosol)
   Genes: ispG [WP_036538309_1]

6. Phosphopantothenate-cysteine ligase (PPNCL), EC 6.3.2.5
   D-4'-Phosphopantothenate + CTP + L-Cysteine → N-((R)-4-Phosphopantothenoyl)-L-cysteine + CDP + H+ + Phosphate  (cytosol)
   Genes: WP_014351722.1

7. Protoporphyrinogen oxidase (anaerobic, menaquinone) (PPPGO2)
   3 Menaquinone 8 + Protoporphyrinogen IX → 3 Menaquinol 8 + Protoporphyrin  (cytosol)
   Genes: WP_014351128.1